Target: Klf11
Organism: Rattus norvegicus (translated from human by orthology)
Evidence: text mining, prediction, high-throughput screens or automatic expansion of pathway diagrams; not curated as such by hand
Identifier: E9PTS6

Text-mined or predicted regulation:
1. Klf11 induces transcription of Klf11 [ExTRI; PMID 18505768, 20124487, 22318730]
2. Egr1 regulates transcription of Klf11 [PAZAR, DoRothEA confidence D; PMID 20690147]
3. Transcription factors without a cited paper, each regulates transcription of Klf11: A0A8I5ZMQ8, Esr1, Fos, Mitf, Tfap2c [PAZAR, DoRothEA confidence D]; E2f4 [JASPAR, PAZAR, DoRothEA confidence C]; E2f6, Max [ENCODE-proximal]; Zhx2 [ReMap, DoRothEA confidence D]